CMP-3-deoxy-D-manno-octulosonate biosynthesis in Ciceribacter ferrooxidans

Class: Nucleotide-sugar biosynthesis. Proteins placed by automatic annotation (unreviewed entries).

Sub-pathway: CMP-3-deoxy-D-manno-octulosonate from 3-deoxy-D-manno-octulosonate and CTP
Step 1 of 1: 3-deoxy-manno-octulosonate cytidylyltransferase (EC 2.7.7.38). Genes: kdsB (EUU22_16485, A0A4Q2SUL1)
  3-deoxy-alpha-D-manno-oct-2-ulosonate + CTP = CMP-3-deoxy-beta-D-manno-octulosonate + diphosphate [RHEA:23448]
